Pertussis - Myotis yumanensis (Yuma myotis)
KEGG pathway myum05133
Organism: Myotis yumanensis (Yuma myotis) (Eukaryotes > Animals > Mammals > Chiroptera)
Derived from the reference map by orthology, which does not show that the pathway is active here.
Class: Human Diseases > Infectious disease: bacterial

## Interactions and regulation (reference wiring, genes placed by orthology)
* ATP is linked to RHOA/139017424 [RHOA] (relation type not given).
* RHOA/139017424 [RHOA] indirectly activates CFL1/CFL2.
* Potassium cation is linked to the complex of 139018515 [CASP1] + NLRP3 + PYCARD (relation type not given).
* The complex of 139018515 [CASP1] + NLRP3 + PYCARD activates IL1B.
* 3',5'-Cyclic AMP is linked to MAPK11 group (MAPK11, MAPK12, MAPK13, MAPK14) and MAPK1/MAPK3 (relation type not given).
* MAPK11 group activates FOS/JUN by phosphorylation.
* MAPK1/MAPK3 activates FOS/JUN by phosphorylation.
* SERPING1 inhibits the complex of C1R + C1S + C1QA/C1QB/C1QC.
* The complex of C1R + C1S + C1QA/C1QB/C1QC activates the complex of C4A + C2.
* The complex of C4A + C2 indirectly activates 139010898 [C3] group (139010898 [C3], 139010899 [C3], 139010901 [C3], 139010903 [C3]) and C5.
* C4BPA inhibits C4A.
* IRF1 induces expression of IL12A/IL12B.
* IRF8 induces expression of IL12A/IL12B.
* TLR4 activates the complex of MYD88 + TIRAP and TICAM2.
* TLR4 indirectly activates MAPK1/MAPK3 and GNAI2/GNAI3/GNAI1 by phosphorylation.
* TICAM2 activates TICAM1.
* TICAM1 indirectly activates IRF3.
* GNAI2/GNAI3/GNAI1 indirectly activates MAPK11 group, MAPK10/MAPK9/MAPK8 and MAPK1/MAPK3 by phosphorylation.
* MAPK10/MAPK9/MAPK8 activates FOS/JUN by phosphorylation.
* MYD88 activates the complex of IRAK1 + IRAK4.
* The complex of IRAK1 + IRAK4 activates TRAF6.
* TRAF6 indirectly activates MAPK11 group and MAPK10/MAPK9/MAPK8 by phosphorylation.
* TRAF6 indirectly activates NFKB1/RELA.
* NOD1 indirectly activates IL1A/IL1B.
* IL1A/IL1B indirectly activates NOS2.

## Genes
* C1R (139007376): (RefSeq) complement C1r subcomponent [K01330; EC 3.4.21.41]
* C1S (139007377): (RefSeq) complement C1s subcomponent [K01331; EC 3.4.21.42]
* C2 (139012678): complement component 2 [K01332; EC 3.4.21.43]
* 139018515: uncharacterized protein [K01370; EC 3.4.22.36]
* CALM3 (138999455): (RefSeq) calmodulin-3 [K02183]
* CALML6 (139001589): (RefSeq) calmodulin-like protein 6 [K02183]
* 139001798: calmodulin-1-like [K02183]
* CALML5 (139006303): (RefSeq) calmodulin-like protein 5 [K02183]
* 139006314: calmodulin-like protein 3 [K02183]
* 139009651: calmodulin-1 [K02183]
* CALM1 (139010478): (RefSeq) calmodulin-1 [K02183]
* 139016088: calmodulin-1-like [K02183]
* 139016822: calmodulin-1-like [K02183]
* CALM2 (139019879): (RefSeq) calmodulin-2 [K02183]
* CASP3 (139005903): caspase 3 [K02187; EC 3.4.22.56]
* NFKB1 (138992969): nuclear factor NF-kappa-B p105 subunit [K02580]
* TNF (139013297): tumor necrosis factor isoform X1 [K03156]
* TRAF6 (139018874): (RefSeq) TNF receptor-associated factor 6 [K03175; EC 2.3.2.27]
* C1QA (139002971): (RefSeq) complement C1q subcomponent subunit A [K03986]
* C1QB (139002974): (RefSeq) complement C1q subcomponent subunit B [K03987]
* C1QC (139002972): (RefSeq) complement C1q subcomponent subunit C [K03988]
* C4A (139012675): complement component 4 [K03989]
* 139010898: complement C3-like [K03990]
* 139010899: complement C3-like isoform X1 [K03990]
* 139010901: complement C3-like [K03990]
* 139010903: complement C3-like [K03990]
* C5 (139020825): complement component 5 [K03994]
* SERPING1 (139018956): C1 inhibitor [K04001]
* C4BPA (138996356): complement component 4 binding protein alpha [K04002]
* MAPK1 (138997965): mitogen-activated protein kinase 1/3 [K04371; EC 2.7.11.24]
* MAPK3 (139009286): mitogen-activated protein kinase 1/3 [K04371; EC 2.7.11.24]
* FOS (139011136): (RefSeq) LOW QUALITY PROTEIN: protein c-Fos [K04379]
* IL1A (139019505): interleukin-1 alpha [K04383]
* CD14 (139010406): monocyte differentiation antigen CD14 [K04391]
* CASP7 (139021723): caspase 7 [K04397; EC 3.4.22.60]
* MAPK10 (138993863): mitogen-activated protein kinase 8/9/10 (c-Jun N-terminal kinase) [K04440; EC 2.7.11.24]
* MAPK9 (139011301): mitogen-activated protein kinase 8/9/10 (c-Jun N-terminal kinase) [K04440; EC 2.7.11.24]
* MAPK8 (139022111): mitogen-activated protein kinase 8/9/10 (c-Jun N-terminal kinase) [K04440; EC 2.7.11.24]
* MAPK11 (139005829): p38 MAP kinase [K04441; EC 2.7.11.24]
* MAPK12 (139007681): p38 MAP kinase [K04441; EC 2.7.11.24]
* MAPK13 (139012572): p38 MAP kinase [K04441; EC 2.7.11.24]
* MAPK14 (139012574): p38 MAP kinase [K04441; EC 2.7.11.24]
* JUN (139003413): transcription factor AP-1 [K04448]
* RHOA (138992454): (RefSeq) transforming protein RhoA [K04513]
* 139017424: transforming protein RhoA-like isoform X1 [K04513]
* IL1B (139019504): interleukin-1 beta [K04519]
* GNAI2 (138992480): guanine nucleotide-binding protein G(i) subunit alpha [K04630]
* GNAI3 (138996044): guanine nucleotide-binding protein G(i) subunit alpha [K04630]
* GNAI1 (139016472): guanine nucleotide-binding protein G(i) subunit alpha [K04630]
* MYD88 (138992709): myeloid differentiation primary response protein MyD88 [K04729]
* IRAK1 (138994550): interleukin-1 receptor-associated kinase 1 [K04730; EC 2.7.11.1]
* IRAK4 (139007210): interleukin-1 receptor-associated kinase 4 [K04733; EC 2.7.11.1]
* RELA (139018756): transcription factor p65 [K04735]
* LY96 (138992885): lymphocyte antigen 96 [K05400]
* TIRAP (138997735): toll-interleukin 1 receptor (TIR) domain-containing adaptor protein [K05403]
* IL6 (139016984): interleukin-6 [K05405]
* IL12A (139002278): (RefSeq) interleukin-12 subunit alpha [K05406]
* TICAM2 (139008823): TRIF-related adaptor molecule [K05409]
* IRF3 (138999587): (RefSeq) interferon regulatory factor 3 isoform X1 [K05411]
* IL12B (139011594): (RefSeq) interleukin-12 subunit beta [K05425]
* IL23A (139007027): interleukin 23 subunit alpha [K05426]
* IL10 (138995573): (RefSeq) interleukin-10 [K05443]
* CXCL6 (139006896): C-X-C motif chemokine 5/6 [K05506]
* ITGB1 (139019888): (RefSeq) integrin beta-1 [K05719]
* CFL1 (139018764): (RefSeq) cofilin-1 [K05765]
* CFL2 (139018903): (RefSeq) cofilin-2 [K05765]
* TICAM1 (139009777): toll-like receptor adapter molecule 1 [K05842]
* ITGAM (139009354): integrin alpha-M [K06461]
* ITGB2 (139004214): (RefSeq) integrin beta-2 [K06464]
* ITGA5 (139007066): integrin alpha-5 [K06484]
* NOD1 (139016458): nucleotide-binding oligomerization domain-containing protein 1 [K08727]
* IRF1 (139010502): interferon regulatory factor 1 [K09444]
* CXCL8 (139006904): (RefSeq) interleukin-8 [K10030]
* 139021591: pulmonary surfactant-associated protein A-like [K10067]
* IRF8 (138996779): interferon regulatory factor 8 [K10155]
* TLR4 (139020814): (RefSeq) toll-like receptor 4 [K10160]
* PYCARD (139008344): apoptosis-associated speck-like protein containing a CARD [K12799]
* NLRP3 (139009994): (RefSeq) NACHT, LRR and PYD domains-containing protein 3 isoform X1 [K12800]
* NOS2 (138993670): nitric-oxide synthase, inducible [K13241; EC 1.14.13.39]
